Murein Recycling in Deferribacter desulfuricans SSM1
Subsystem of EMBL GEMs Deferribacter desulfuricans SSM1, a genome-scale metabolic model of Deferribacter desulfuricans SSM1. It holds 11 reactions and 9 genes.
The model file names no subsystems; reactions are grouped by the subsystem or pathway that their identifiers have in BiGG, VMH, KEGG or MetaCyc, so a group may be only a fragment of its pathway.

1. Murein D,D-endopeptidase (murein4px4px4p) (periplasm)
   H2O + Three disacharide linked murein units (tetrapeptide crosslinked tetrapeptide (A2pm->D-ala) & tetrapeptide corsslinked tetrapeptide (A2pm->D-ala)) (middle of chain) => Three disacharide linked murein units (tetrapeptide crosslinked tetrapeptide (A2pm->D-ala), one uncrosslinked tetrapaptide) (middle of chain)  (periplasm)

2. Murein lytic transglycosylase (murein4px4p4p) (periplasm)
   Three disacharide linked murein units (tetrapeptide crosslinked tetrapeptide (A2pm->D-ala), one uncrosslinked tetrapaptide) (middle of chain) => N-Acetyl-D-glucosamine(anhydrous)N-Acetylmuramyl-tetrapeptide + Two disacharide linked murein units, tetrapeptide corsslinked tetrapeptide (A2pm->D-ala) (middle of chain)  (periplasm)
   Genes: WP_013007543.1 or WP_013007858.1 or WP_013008306.1 or WP_013008561.1

3. N-Acetyl-D-glucosamine(anhydrous)N-Acetylmuramyl-tetrapeptide amidase (periplasm)
   N-Acetyl-D-glucosamine(anhydrous)N-Acetylmuramyl-tetrapeptide + H2O => L-alanine-D-glutamate-meso-2,6-diaminoheptanedioate-D-alanine + N-Acetyl-D-glucosamine(anhydrous)N-Acetylmuramic acid  (periplasm)
   Genes: WP_013006775.1

4. Tetrapeptide L,D-carboxypeptidase (periplasm)
   L-alanine-D-glutamate-meso-2,6-diaminoheptanedioate-D-alanine + H2O => L-alanine-D-glutamate-meso-2,6-diaminoheptanedioate + D-Alanine  (periplasm)

5. Murein D,D-endopeptidase (murein4px4p) (periplasm)
   H2O + Two disacharide linked murein units, tetrapeptide corsslinked tetrapeptide (A2pm->D-ala) (middle of chain) => Two linked disacharide tetrapeptide murein units (uncrosslinked, middle of chain)  (periplasm)

6. Murein lytic transglycosylase (murein4p4p) (periplasm)
   Two linked disacharide tetrapeptide murein units (uncrosslinked, middle of chain) => 2 N-Acetyl-D-glucosamine(anhydrous)N-Acetylmuramyl-tetrapeptide  (periplasm)
   Genes: WP_013007543.1 or WP_013007858.1 or WP_013008306.1 or WP_013008561.1

7. Murein L,D-endopeptidase (murein3px3p) (periplasm)
   H2O + Two disacharide linked murein units, tripeptide crosslinked tripeptide (A2pm->A2pm) (middle of chain) => Two linked disacharide tripeptide murein units (uncrosslinked, middle of chain)  (periplasm)
   Genes: WP_013006961.1 or WP_013007238.1 or WP_013008071.1 or WP_013008786.1

8. Murein lytic transglycosylase (murein3p3p) (periplasm)
   Two linked disacharide tripeptide murein units (uncrosslinked, middle of chain) => 2 N-Acetyl-D-glucosamine(anhydrous)N-Acetylmuramyl-tripeptide  (periplasm)
   Genes: WP_013007543.1 or WP_013007858.1 or WP_013008306.1 or WP_013008561.1

9. N-Acetyl-D-glucosamine(anhydrous)N-Acetylmuramyl-tripeptide amidase (periplasm)
   N-Acetyl-D-glucosamine(anhydrous)N-Acetylmuramyl-tripeptide + H2O => L-alanine-D-glutamate-meso-2,6-diaminoheptanedioate + N-Acetyl-D-glucosamine(anhydrous)N-Acetylmuramic acid  (periplasm)
   Genes: WP_013006775.1

10. Murein L,D-endopeptidase (murein5px3p) (periplasm)
   H2O + Two disacharide linked murein units, pentapeptide corsslinked tripeptide (A2pm->A2pm) (middle of chain) => Two linked disacharide pentapeptide and tripeptide murein units (uncrosslinked, middle of chain)  (periplasm)
   Genes: WP_013006961.1 or WP_013007238.1 or WP_013008071.1 or WP_013008786.1

11. Murein lytic transglycosylase (murein4p3p) (periplasm)
   Two linked disacharide tetrapeptide and tripeptide murein units (uncrosslinked, middle of chain) => N-Acetyl-D-glucosamine(anhydrous)N-Acetylmuramyl-tripeptide + N-Acetyl-D-glucosamine(anhydrous)N-Acetylmuramyl-tetrapeptide  (periplasm)
   Genes: WP_013007543.1 or WP_013007858.1 or WP_013008306.1 or WP_013008561.1